AGORA2 Leptotrichia goodfellowii F0264, a genome-scale metabolic model of Leptotrichia goodfellowii F0264: subsystems with one or two reactions
Reactions are grouped by the subsystem they have in other AGORA2 strains.

1. Acetyl Coenzyme A Acp Transacylase, EC 2.3.1.38
   acyl carrier protein + Acetyl-CoA <-> Acetyl-ACP + CoA  (cytoplasm)
   Genes: HMPREF0554_RS01660 and HMPREF0554_RS01640
2. Malonyl Coenzyme A-Acp Transacylase, EC 2.3.1.85
   acyl carrier protein + Malonyl-CoA <-> CoA + Malonyl-[acyl-carrier protein]  (cytoplasm)
   Genes: HMPREF0554_RS01650
Subsystem: Fatty acid oxidation

1. Alanyl Aminopeptidase (Cys-Gly), EC 3.4.11.1, 3.4.11.2, 3.4.11.23, 3.4.13.-, 3.4.13.18
   L-cysteinylglycine + H2O -> L-cysteine + Glycine  (cytoplasm)
   Genes: HMPREF0554_RS07105 or HMPREF0554_RS01180 or HMPREF0554_RS01905 or HMPREF0554_RS01370
2. Gamma-glutamyltransferase, EC 2.3.2.2
   L-cysteinylglycine + L-glutamate -> Reduced glutathione + H2O  (cytoplasm)
Subsystem: Glutathione metabolism

1. L-ascorbate 6-phosphate lactonase, EC 3.1.1.-
   L-ascorbate-6-phosphate + H2O -> 3-keto-L-gulonate-6-phosphate + H+  (cytoplasm)
   Genes: HMPREF0554_RS11500
Subsystem: Ascorbate and aldarate metabolism

1. biotin-carboxyl-carrier-protein:carbon-dioxide ligase (ADP-forming)
   Holocarboxylase (biotin covalent bound to Lys residue of apoC) + ATP + Bicarbonate -> ADP + Carboxybiotin-carboxyl-carrier protein + H+ + phosphate  (cytoplasm)
   Genes: HMPREF0554_RS07395 and unknown gene and HMPREF0554_RS03720 and unknown gene
Subsystem: Biotin metabolism

1. 6, 7-Dihydropteridine Reductase, EC 1.5.1.34
   6,7-dihydrobiopterin + H+ + NADH -> NAD+ + 5,6,7,8-tetrahydrobiopterin  (cytoplasm)
   Genes: HMPREF0554_RS08630
2. NADPH:6, 7-Dihydropteridine Oxidoreductase Ec:1.5.1.34
   6,7-dihydrobiopterin + H+ + NADPH -> NADP+ + 5,6,7,8-tetrahydrobiopterin  (cytoplasm)
   Genes: HMPREF0554_RS08630
Subsystem: Tetrahydrobiopterin metabolism

1. Glucose-1-Phosphate Thymidylyltransferase, EC 2.7.7.24
   dTTP + D-Glucose 1-phosphate + H+ -> dTDP-glucose(2-) + Diphosphate  (cytoplasm)
   Genes: HMPREF0554_RS04115
2. DTDPglucose 4, 6-Dehydratase, EC 4.2.1.46
   dTDP-glucose(2-) -> dTDP-4-dehydro-6-deoxy-alpha-D-glucose(2-) + H2O  (cytoplasm)
   Genes: HMPREF0554_RS00085
Subsystem: Nucleotide sugar metabolism

1. B-galactosidase (Lactulose)
   H2O + Lactulose -> D-Fructose + D-Galactose  (cytoplasm)
   Genes: 596323.3.250_12.peg
Subsystem: Heparan sulfate degradation

1. glutamyl-tRNA reductase, EC 1.2.1.70
   L-Glutamyl-tRNA(Glu) + H+ + NADPH -> L-Glutamate 1-semialdehyde + NADP+ + tRNA (Glu)  (cytoplasm)
   Genes: HMPREF0554_RS05145
2. Glutamyl-tRNA synthetase, EC 6.1.1.17
   ATP + L-glutamate + tRNA (Glu) -> AMP + L-Glutamyl-tRNA(Glu) + Diphosphate  (cytoplasm)
   Genes: HMPREF0554_RS02565
Subsystem: tRNA Charging

1. isochorismatase, EC 3.3.2.1
   H2O + Isochorismate -> 2,3-Dihydro-2,3-dihydroxybenzoate + Pyruvate  (cytoplasm)
   Genes: HMPREF0554_RS03205
Subsystem: Biosynthesis of siderophore group nonribosomal peptides

1. Oxaloacetate Decarboxylase, EC 1.1.1.38, 1.1.1.40, 4.1.1.-, 4.1.1.3
   H+ + Oxaloacetate -> CO2 + Pyruvate  (cytoplasm)
   Genes: HMPREF0554_RS04875 or HMPREF0554_RS08405
Subsystem: Unassigned

1. Phosphoglycolate Phosphatase, EC 3.1.3.18
   2-phosphonatoglycolate(3-) + H2O -> glycolate + phosphate  (cytoplasm)
   Genes: HMPREF0554_RS03880
Subsystem: Glyoxylate and dicarboxylate metabolism

1. Inorganic Diphosphatase, EC 3.6.1.1
   H2O + Diphosphate -> H+ + 2 phosphate  (cytoplasm)
   Genes: HMPREF0554_RS03020 or HMPREF0554_RS00640
Subsystem: Oxidative phosphorylation

1. RE1944, EC 2.3.1.65
   ATP + Lipoate <-> lipoyl-AMP(1-) + Diphosphate  (cytoplasm)
   Genes: HMPREF0554_RS04250
Subsystem: Lipoate metabolism

1. Selenophosphate Synthase, EC 2.7.9.3
   ATP + H2O + Selenide -> AMP + phosphate + Selenophosphate  (cytoplasm)
   Genes: HMPREF0554_RS06345
Subsystem: Selenoamino acid metabolism

1. Superoxide Dismutase, EC 1.15.1.1
   2 H+ + 2 superoxide -> Hydrogen peroxide + O2  (cytoplasm)
   Genes: HMPREF0554_RS02550
2. hydrogen peroxide reductase (thioredoxin), EC 1.11.1.7
   Hydrogen peroxide + Reduced thioredoxin -> 2 H2O + Oxidized thioredoxin  (cytoplasm)
   Genes: HMPREF0554_RS09035 or HMPREF0554_RS06985 or HMPREF0554_RS06580
Subsystem: ROS detoxification

1. thiazole phosphate synthesis
   ATP + L-cysteine + 1-deoxy-D-xylulose 5-phosphate + L-tyrosine -> 4-Hydroxy-benzyl alcohol + 4-Methyl-5-(2-phosphoethyl)-thiazole + L-alanine + AMP + CO2 + H2O + H+ + Diphosphate  (cytoplasm)
   Genes: (HMPREF0554_RS06510 or HMPREF0554_RS03690) and unknown genes
2. Thiamin Pyrophosphokinase (Ec 2.7.6.2)
   ATP + Thiamin -> AMP + H+ + Thiamine diphosphate  (cytoplasm)
   Genes: HMPREF0554_RS08425
Subsystem: Thiamine metabolism

1. Peptide-methionine thioredoxin-disulfide S-oxidoreductase
   H2O + Peptide-L-methionine + Oxidized thioredoxin <-> Peptide-L-methionine (R)-S-oxide + Reduced thioredoxin  (cytoplasm)
   Genes: HMPREF0554_RS07075
Subsystem: Others

1. Thioredoxin reductase (EC 1.8.1.9)
   H+ + NADPH + Oxidized thioredoxin <-> NADP+ + Reduced thioredoxin  (cytoplasm)
   Genes: HMPREF0554_RS06635 or HMPREF0554_RS06595
Subsystem: Sulfur metabolism

1. Tyrosine Transaminase, EC 2.6.1.1, 2.6.1.5, 2.6.1.57, 2.6.1.9
   2-Oxoglutarate + L-tyrosine <-> 3-(4-hydroxyphenyl)pyruvate + L-glutamate  (cytoplasm)
   Genes: HMPREF0554_RS01780 or HMPREF0554_RS06865 or HMPREF0554_RS10070
Subsystem: Tyrosine metabolism